One subsystem of AGORA2 Clostridium stercorarium subsp thermolacticum DSM 2910, a genome-scale metabolic model of Clostridium stercorarium subsp thermolacticum DSM 2910, version 2.01: 5 reactions and 6 genes.

- Acetyl-CoA + L-glutamate -> N-acetyl-L-glutamate(2-) + CoA + H+ in the cytosol. N-acetylglutamate synthase (EC 2.3.1.1), encoded by CSTERTH_RS10615 or CSTERTH_RS00345.
- 2-acetamido-5-oxopentanoate + NADP+ + phosphate <-> N-acetyl-L-gamma-glutamyl phosphate(3-) + H+ + NADPH in the cytosol. N-acetyl-g-glutamyl-phosphate reductase (EC 1.2.1.38), encoded by CSTERTH_RS12910.
- L-Glutamate 5-semialdehyde -> 1-Pyrroline-5-carboxylate + H2O + H+ in the cytosol. L-Glutamate 5-Semialdehyde Dehydratase (Spontaneous), no gene assigned.
- Carbamoyl phosphate + Ornithine <-> L-citrulline + H+ + phosphate in the cytosol. ornithine carbamoyltransferase (EC 2.1.3.3), encoded by CSTERTH_RS10925.
- S-Adenosylmethioninamine + Putrescine -> 5-Methylthioadenosine + H+ + Spermidine in the cytosol. Spermidine Synthase (EC 2.5.1.16), encoded by CSTERTH_RS11185 or CSTERTH_RS08695.

Subsystem: Urea cycle